N-acetylneuraminate degradation in Piliocolobus tephrosceles

Class: Amino-sugar metabolism. Proteins placed by automatic annotation (unreviewed entries).

Sub-pathway: D-fructose 6-phosphate from N-acetylneuraminate
Step 4 of 5: N-acetylglucosamine-6-phosphate deacetylase (EC 3.5.1.25). Genes: AMDHD2 (A0A8C9I9V5)
  N-acetyl-D-glucosamine 6-phosphate + H2O = D-glucosamine 6-phosphate + acetate [RHEA:22936]

Not placed at a step:
Member: N-acylglucosamine 2-epimerase (EC 5.1.3.8). Genes: RENBP (A0A8C9GE95)
  an N-acyl-D-glucosamine = an N-acyl-D-mannosamine [RHEA:19033]
